Pathway: Cysteine and methionine metabolism - Thiohalocapsa sp. PB-PSB1
KEGG pathway thip00270
Organism: Thiohalocapsa sp. PB-PSB1 (Prokaryotes > Bacteria > other Gammaproteobacteria > Thiohalocapsa)
The steps and any description are KEGG's general ones. This genome's genes are matched to them by orthology.
Class: Metabolism > Amino acid metabolism

## Methionine biosynthesis, aspartate => homoserine => methionine (module M00017, partly present)
(1) L-Aspartate => 4-Phospho-L-aspartate. ATP + L-Aspartate <=> ADP + 4-Phospho-L-aspartate (R00480, EC 2.7.2.4). Catalysed by aspartate kinase: N838_16180.
(2) 4-Phospho-L-aspartate => L-Aspartate 4-semialdehyde. L-Aspartate 4-semialdehyde + Orthophosphate + NADP+ <=> 4-Phospho-L-aspartate + NADPH + H+ (R02291, EC 1.2.1.11). Catalysed by aspartate-semialdehyde dehydrogenase: asd (N838_17645).
(3) L-Aspartate 4-semialdehyde <=> L-Homoserine. L-Homoserine + NAD+ <=> L-Aspartate 4-semialdehyde + NADH + H+ (R01773, EC 1.1.1.3). Catalysed by homoserine dehydrogenase: N838_09795. Alternatively: L-Homoserine + NADP+ <=> L-Aspartate 4-semialdehyde + NADPH + H+ (R01775, EC 1.1.1.3). Catalysed by homoserine dehydrogenase: N838_09795.
(4) L-Homoserine <=> O-Succinyl-L-homoserine. Succinyl-CoA + L-Homoserine <=> CoA + O-Succinyl-L-homoserine (R01777, EC 2.3.1.46). Catalysed by homoserine O-succinyltransferase/O-acetyltransferase: N838_19510.
(5) O-Succinyl-L-homoserine => L-Cystathionine. Reaction R03260. No gene is listed for this step.
(6) From the product of step 3: L-Homoserine => O-Phospho-L-homoserine. Reaction R01771. No gene is listed for this step.
(7) O-Phospho-L-homoserine => L-Cystathionine. Reaction R13363. No gene is listed for this step.
(8) L-Cystathionine => L-Homocysteine. Reaction R01286. No gene is listed for this step.
(9) L-Homocysteine => L-Methionine. 5-Methyltetrahydrofolate + L-Homocysteine <=> Tetrahydrofolate + L-Methionine (R00946, EC 2.1.1.13). Catalysed by 5-methyltetrahydrofolate--homocysteine methyltransferase: N838_13945, metH (N838_13950).

## Methionine degradation (module M00035, partly present)
(1) L-Methionine => S-Adenosyl-L-methionine. Orthophosphate + Diphosphate + S-Adenosyl-L-methionine <=> ATP + L-Methionine + H2O (R00177, EC 2.5.1.6). Catalysed by S-adenosylmethionine synthetase: N838_10530, N838_17815.
(2) S-Adenosyl-L-methionine => S-Adenosyl-L-homocysteine. Reaction R04858. No gene is listed for this step.
(3) S-Adenosyl-L-homocysteine => L-Homocysteine. S-Adenosyl-L-homocysteine + H2O <=> Adenosine + L-Homocysteine (R00192, EC 3.13.2.1). Catalysed by adenosylhomocysteinase: N838_17820.
(4) L-Serine + L-Homocysteine => L-Cystathionine. Reaction R01290. No gene is listed for this step.

## Further reactions
* S-Adenosylmethioninamine => 5'-Methylthioadenosine. S-Adenosylmethioninamine + Putrescine <=> 5'-Methylthioadenosine + Spermidine (R01920, EC 2.5.1.16). Catalysed by spermidine synthase: N838_02375, N838_12960.
* 5'-Methylthioadenosine => S-Methyl-5-thio-D-ribose 1-phosphate. 5'-Methylthioadenosine + Orthophosphate <=> Adenine + S-Methyl-5-thio-D-ribose 1-phosphate (R01402, EC 2.4.2.28). Catalysed by purine-nucleoside/S-methyl-5'-thioadenosine phosphorylase / adenosine deaminase: pgeF (N838_18405).
* S-Methyl-5-thio-D-ribose 1-phosphate <=> S-Methyl-5-thio-D-ribulose 1-phosphate (R04420, EC 5.3.1.23). Catalysed by methylthioribose-1-phosphate isomerase: mtnA (N838_21400).
* L-Serine <=> O-Acetyl-L-serine. L-Serine + Acetyl-CoA <=> O-Acetyl-L-serine + CoA (R00586, EC 2.3.1.30). Catalysed by serine O-acetyltransferase: cysE (N838_24185).
* Methanethiol => L-Methionine. O-Acetyl-L-homoserine + Methanethiol <=> L-Methionine + Acetate (R00651, EC 2.5.1.49). Catalysed by O-acetylhomoserine (thiol)-lyase: N838_14330.
* 5'-Methylthioadenosine => 5'-S-Methyl-5'-thioinosine. 5'-Methylthioadenosine + H2O <=> 5'-S-Methyl-5'-thioinosine + Ammonia (R09660, EC 3.5.4.31). Catalysed by 5-methylthioadenosine/S-adenosylhomocysteine deaminase: N838_21405.
* 5'-S-Methyl-5'-thioinosine => S-Methyl-5-thio-D-ribose 1-phosphate. 5'-S-Methyl-5'-thioinosine + Orthophosphate <=> Hypoxanthine + S-Methyl-5-thio-D-ribose 1-phosphate (R09668, EC 2.4.2.44). Catalysed by 5'-methylthioinosine phosphorylase: N838_04135.
* S-Methyl-5-thio-D-ribulose 1-phosphate <=> S-Methyl-1-thio-D-xylulose 5-phosphate (R12718, EC 5.3.3.23). Catalysed by S-methyl-5-thioribulose 1-phosphate isomerase: N838_17160.
* S-Inosyl-L-homocysteine => S-Adenosyl-L-homocysteine. S-Adenosyl-L-homocysteine + H2O <=> S-Inosyl-L-homocysteine + Ammonia (R00193, EC 3.5.4.28). Catalysed by 5-methylthioadenosine/S-adenosylhomocysteine deaminase: N838_21405.
* L-Homoserine => O-Acetyl-L-homoserine. Acetyl-CoA + L-Homoserine <=> CoA + O-Acetyl-L-homoserine (R01776, EC 2.3.1.31). Catalysed by homoserine O-succinyltransferase/O-acetyltransferase: N838_19510.
* O-Acetyl-L-homoserine => L-Homocysteine. O-Acetyl-L-homoserine + Hydrogen sulfide <=> L-Homocysteine + Acetate (R01287, EC 2.5.1.49). Catalysed by O-acetylhomoserine (thiol)-lyase: N838_14330.
* O-Acetyl-L-homoserine => L-Homocysteine. O-Acetyl-L-homoserine + Thiosulfate + Thioredoxin + H+ <=> L-Homocysteine + Sulfite + Thioredoxin disulfide + Acetate (R02026). Catalysed by O-acetylhomoserine (thiol)-lyase: N838_14330.
* 2-Oxobutanoate <=> (S)-2-Aminobutanoate. (S)-2-Aminobutanoate + 2-Oxoglutarate <=> 2-Oxobutanoate + L-Glutamate (R10991, EC 2.6.1.42). Catalysed by branched-chain amino acid aminotransferase: N838_30645.
* (S)-2-Aminobutanoate => gamma-L-Glutamyl-L-2-aminobutyrate. ATP + L-Glutamate + (S)-2-Aminobutanoate <=> ADP + Orthophosphate + gamma-L-Glutamyl-L-2-aminobutyrate (R10993, EC 6.3.2.2). Catalysed by glutamate---cysteine ligase: N838_18395.
* gamma-L-Glutamyl-L-2-aminobutyrate => Ophthalmate. ATP + gamma-L-Glutamyl-L-2-aminobutyrate + Glycine <=> ADP + Orthophosphate + Ophthalmate (R10994, EC 6.3.2.3). Catalysed by glutathione synthase: gshB (N838_08310).
* O-Succinyl-L-homoserine => L-Homocysteine. O-Succinyl-L-homoserine + Hydrogen sulfide <=> L-Homocysteine + Succinate (R01288, EC 2.5.1.-). Catalysed by O-succinylhomoserine sulfhydrylase: N838_17590.
* 3-Sulfino-L-alanine => 3-Sulfinylpyruvate. 3-Sulfino-L-alanine + 2-Oxoglutarate <=> 3-Sulfinylpyruvate + L-Glutamate (R02619, EC 2.6.1.1). Catalysed by aspartate aminotransferase: N838_08065.
* Mercaptopyruvate => Pyruvate. Mercaptopyruvate + Thioredoxin <=> Hydrogen sulfide + Pyruvate + Thioredoxin disulfide (R03105, EC 2.8.1.2). Catalysed by thiosulfate/3-mercaptopyruvate sulfurtransferase: N838_26995, N838_06725, N838_09720, N838_09740, N838_10575.
* L-Cysteine <=> Mercaptopyruvate. L-Cysteine + 2-Oxoglutarate <=> Mercaptopyruvate + Glutamate (R00896, EC 2.6.1.1). Catalysed by aspartate aminotransferase: N838_08065.
* L-Cysteate <=> 3-Sulfopyruvate. L-Cysteate + 2-Oxoglutarate <=> 3-Sulfopyruvate + L-Glutamate (R02433, EC 2.6.1.1). Catalysed by aspartate aminotransferase: N838_08065.
* O-Phospho-L-serine <=> 3-Phosphonooxypyruvate. O-Phospho-L-serine + 2-Oxoglutarate <=> 3-Phosphonooxypyruvate + L-Glutamate (R04173, EC 2.6.1.52). Catalysed by phosphoserine aminotransferase: serC (N838_21700).
* 3-Phosphonooxypyruvate <=> 3-Phospho-D-glycerate. 3-Phospho-D-glycerate + NAD+ <=> 3-Phosphonooxypyruvate + NADH + H+ (R01513, EC 1.1.1.95). Catalysed by D-3-phosphoglycerate dehydrogenase / 2-oxoglutarate reductase: N838_21695.
* O-Acetyl-L-serine => S-Sulfo-L-cysteine. O-Acetyl-L-serine + Thiosulfate <=> S-Sulfo-L-cysteine + Acetate (R03132, EC 2.5.1.144). Catalysed by S-sulfo-L-cysteine synthase (O-acetyl-L-serine-dependent): cysM (N838_30820).
* (2R)-3-Sulfolactate <=> 3-Sulfopyruvate. (2R)-3-Sulfolactate + NAD+ <=> 3-Sulfopyruvate + NADH + H+ (R07136, EC 1.1.1.37). Catalysed by malate dehydrogenase: N838_05590.
